Organism: Cucumis sativus
Source: MapMan bin assignment (MapMan store resource 536)

Genes assigned to this bin (1):
- csav3_1g031690

MapMan bin: RNA processing > pre-RNA splicing > U2-type-intron-specific major spliceosome > U4/U6 U5 small nuclear ribonucleoprotein particle (snRNP) > protein factor (snRNP27)
Identifier: 16.1.1.5.1
Parent bin: RNA processing > pre-RNA splicing > U2-type-intron-specific major spliceosome > U4/U6 U5 small nuclear ribonucleoprotein particle (snRNP)
